Fatty acid biosynthesis in Acidiphilium rubrum

Class: Lipid metabolism. Proteins placed by automatic annotation (unreviewed entries).

Member: enoyl-[acyl-carrier-protein] reductase (NADH) (EC 1.3.1.9). Genes: SAMN05421828_12042 (A0A8G2CMG7), SAMN05421828_1337 (A0A8G2CNH2)
  a 2,3-saturated acyl-[ACP] + NAD(+) = a (2E)-enoyl-[ACP] + NADH + H(+) [RHEA:10240]
Member: beta-ketoacyl-[acyl-carrier-protein] synthase III (EC 2.3.1.180). Genes: fabH (SAMN05421828_10316, A0A8G2FL72)
  malonyl-[ACP] + acetyl-CoA + H(+) = 3-oxobutanoyl-[ACP] + CO2 + CoA [RHEA:12080]
Member: 3-oxoacyl-[acyl-carrier-protein] reductase (EC 1.1.1.100). Genes: SAMN05421828_10783 (A0A8G2FG90)
  a (3R)-hydroxyacyl-[ACP] + NADP(+) = a 3-oxoacyl-[ACP] + NADPH + H(+) [RHEA:17397]
Member: beta-ketoacyl-[acyl-carrier-protein] synthase I (EC 2.3.1.41); beta-ketoacyl-[acyl-carrier-protein] synthase II (EC 2.3.1.179). Genes: SAMN05421828_10781 (A0A8G2FDU3)
  a fatty acyl-[ACP] + malonyl-[ACP] + H(+) = a 3-oxoacyl-[ACP] + holo-[ACP] + CO2 [RHEA:22836]
  (9Z)-hexadecenoyl-[ACP] + malonyl-[ACP] + H(+) = 3-oxo-(11Z)-octadecenoyl-[ACP] + holo-[ACP] + CO2 [RHEA:55040]
Other members. Genes: SAMN05421828_10265 (A0A8G2CHZ0), acpP (SAMN05421828_10782, A0A8G2FLC8)
